Organism: Mus musculus (translated from human by orthology)
Evidence: text mining, prediction, high-throughput screens or automatic expansion of pathway diagrams; not curated as such by hand

Text-mined or predicted regulation:
- E2f1 (Transcription factor E2F1) regulates transcription of [this gene product] [PAZAR, DoRothEA confidence D; PMID 21310950]
- Transcription factors without a cited paper, each regulates transcription of [this gene product]: Cebpa, Egr1, Fos, Hnf4a, Tfap2c [PAZAR, DoRothEA confidence D]; Znf263 [ENCODE-proximal]

Target: Paqr7
Identifier: Q80ZE4
Protein name: Membrane progestin receptor alpha